Pathway: Arginine and proline metabolism - Chenopodium album (lamb's quarters)
KEGG pathway calb00330
Organism: Chenopodium album (lamb's quarters)
Projected from a reference pathway through KEGG orthologs, so not all of it need apply to this organism.
Only part of this genome's gene assignments is listed here.
Class: Metabolism > Amino acid metabolism

[Proline biosynthesis, glutamate => proline (module M00015, partly present)]
Step 1: L-Glutamate => L-Glutamyl 5-phosphate. ATP + L-Glutamate <=> ADP + L-Glutamyl 5-phosphate (R00239, EC 2.7.2.11). Catalysed by delta-1-pyrroline-5-carboxylate synthetase: LOC145591192 (145591192), LOC145595104 (145595104).
Step 2: L-Glutamyl 5-phosphate => L-Glutamate 5-semialdehyde. L-Glutamate 5-semialdehyde + Orthophosphate + NADP+ <=> L-Glutamyl 5-phosphate + NADPH + H+ (R03313, EC 1.2.1.41). Catalysed by delta-1-pyrroline-5-carboxylate synthetase: LOC145591192, LOC145595104.
Step 3: L-Glutamate 5-semialdehyde <=> (S)-1-Pyrroline-5-carboxylate. L-Glutamate 5-semialdehyde <=> (S)-1-Pyrroline-5-carboxylate + H2O (R03314). Non-enzymatic.
Step 4: (S)-1-Pyrroline-5-carboxylate <=> L-Proline. Reaction R01251.

[Further reactions]
  L-Arginine => Agmatine. L-Arginine <=> Agmatine + CO2 (R00566, EC 4.1.1.19). Catalysed by arginine decarboxylase: LOC145558897 (145558897), LOC145589893 (145589893), LOC145621412 (145621412).
  L-erythro-4-Hydroxyglutamate => (4R)-4-Hydroxy-2-oxoglutarate. L-erythro-4-Hydroxyglutamate + 2-Oxoglutarate <=> (4R)-4-Hydroxy-2-oxoglutarate + L-Glutamate (R05052, EC 2.6.1.1). Catalysed by aspartate aminotransferase, mitochondrial: LOC145559873 (145559873), LOC145587803 (145587803), LOC145620798 (145620798).
